Organism: Micromonospora acroterricola. Proteins placed by automatic annotation (unreviewed entries).

Other members. Genes: fahA (DKT68_27810, A0A317CSX6)

Pathway: L-phenylalanine degradation (amino-acid degradation) in Micromonospora acroterricola.
